O-Antigen nucleotide sugar biosynthesis - Leishmania martiniquensis
KEGG pathway lmat00541
Organism: Leishmania martiniquensis (Eukaryotes > Protists > Euglenozoa > Kinetoplasts)
The steps and any description are KEGG's general ones. This genome's genes are matched to them by orthology.
Class: Metabolism > Glycan biosynthesis and metabolism

## Reactions
* D-Mannose 1-phosphate <=> GDP-mannose. GTP + D-Mannose 1-phosphate <=> Diphosphate + GDP-mannose (R00885, EC 2.7.7.13). Catalysed by mannose-1-phosphate guanylyltransferase: LSCM1_06001 (92515947).
* Ferricytochrome b5 => Ferrocytochrome b5. NADH + 2 Ferricytochrome b5 <=> NAD+ + 2 Ferrocytochrome b5 + H+ (R00100, EC 1.6.2.2). Catalysed by cytochrome-b5 reductase: LSCM1_02920 (92512992), LSCM1_02921 (92512993), LSCM1_05920 (92515867), LSCM1_06814 (92516731).
* D-Glucose 1-phosphate <=> UDP-glucose. UTP + D-Glucose 1-phosphate <=> Diphosphate + UDP-glucose (R00289, EC 2.7.7.64, 2.7.7.9). Catalysed by UTP--glucose-1-phosphate uridylyltransferase: LSCM1_06745 (92516665); UDP-sugar pyrophosphorylase: LSCM1_05597 (92515557).
* N-Acetyl-alpha-D-glucosamine 1-phosphate => UDP-N-acetyl-alpha-D-glucosamine. UTP + N-Acetyl-alpha-D-glucosamine 1-phosphate <=> Diphosphate + UDP-N-acetyl-alpha-D-glucosamine (R00416, EC 2.7.7.23). Catalysed by UDP-N-acetylglucosamine/UDP-N-acetylgalactosamine diphosphorylase: LSCM1_02759 (92512846).
